Glycine and Serine Metabolism in Geosporobacter ferrireducens IRF9
Subsystem of EMBL GEMs Geosporobacter ferrireducens IRF9, a genome-scale metabolic model of Geosporobacter ferrireducens IRF9. It holds 10 reactions and 19 genes.
The model file names no subsystems; reactions are grouped by the subsystem or pathway that their identifiers have in BiGG, VMH, KEGG or MetaCyc, so a group may be only a fragment of its pathway.

1. Alanine glyoxylate aminotransferase  irreversible (AGTi), EC 2.6.1.44
   L-Alanine + Glyoxylate ⇌ Glycine + Pyruvate  (cytosol)
   Genes: WP_069979205.1

2. Glycine hydroxymethyltransferase, reversible (GHMT2r), EC 2.1.2.1
   L-Serine + 5,6,7,8-Tetrahydrofolate ⇌ Glycine + H2O + 5,10-Methylenetetrahydrofolate  (cytosol)
   Genes: WP_069976015.1 or WP_069981144.1

3. Glycine C-acetyltransferase (GLYAT), EC 2.3.1.37
   Acetyl-CoA + Glycine ⇌ L-2-Amino-3-oxobutanoate + CoA  (cytosol)
   Genes: WP_069980674.1

4. D-serine dehydrogenase (DSERDHr)
   NADP+ + D-Serine ⇌ 2-Aminomalonate semialdehyde + H+ + NADPH  (cytosol)
   Genes: WP_083273741.1

5. L-serine dehydrogenase (LSERDHr), EC 1.1.1.276
   NADP+ + L-Serine ⇌ 2-Aminomalonate semialdehyde + H+ + NADPH  (cytosol)
   Genes: WP_069980632.1 or WP_083273741.1

6. Phosphoglycerate dehydrogenase (PGCD), EC 1.1.1.95
   3-Phospho-D-glycerate + NAD+ → 3-Phosphohydroxypyruvate + H+ + NADH  (cytosol)
   Genes: WP_069975936.1 or WP_069977091.1 or WP_069980393.1 or WP_083273733.1

7. Phosphoserine transaminase (PSERT), EC 2.6.1.52
   3-Phosphohydroxypyruvate + L-Glutamate → 2-Oxoglutarate + O-Phospho-L-serine  (cytosol)

8. Phosphoserine phosphatase (L-serine) (PSP_L), EC 3.1.3.3
   H2O + O-Phospho-L-serine → Phosphate + L-Serine  (cytosol)
   Genes: WP_069975694.1 or WP_069977914.1 or WP_069978837.1

9. L-serine deaminase (SERD_L), EC 4.3.1.19
   L-Serine → Ammonium + Pyruvate  (cytosol)
   Genes: WP_069974284.1 or WP_069979956.1 or WP_083273582.1 or (WP_069981089.1 and WP_069981090.1)

10. D-serine deaminase (SERD_D), EC 4.3.1.18
   D-Serine → Ammonium + Pyruvate  (cytosol)
   Genes: WP_069980477.1

Genes: WP_069979205.1, WP_083273741.1, WP_069976015.1, WP_069981144.1, WP_069980674.1, WP_069980632.1, WP_069975936.1, WP_069977091.1, WP_069980393.1, WP_083273733.1, WP_069975694.1, WP_069977914.1, WP_069978837.1, WP_069980477.1, WP_069974284.1, WP_069979956.1, WP_083273582.1, WP_069981089.1, WP_069981090.1